AGORA2 Butyricicoccus pullicaecorum 1 2: CoA synthesis
Organism: Butyricicoccus pullicaecorum 1 2
10 reactions and 10 genes.

reaction | equation | compartment | EC | gene rule | PMID
2 dehydropantoate formaldehyde lyase 3 methyl 2 oxobutanoate forming | 2-Dehydropantoate ⇌ 3-methyl-2-oxobutanoate + formaldehyde | cytosol | - | g.31101.CDS.2679 | -
acyl-carrier protein synthase | apoprotein + CoA → acyl carrier protein + H+ + adenosine 3,5-bismonophosphate(4-) | cytosol | 2.7.8.7 | g.31101.CDS.2572 or g.31101.CDS.2202 | -
2-dehydropantoate 2-reductase | 2-Dehydropantoate + H+ + NADPH → NADP+ + (R)-Pantoate | cytosol | 1.1.1.169 | 1203606.4.1553.peg | -
Pantothenate Kinase | ATP + (R)-Pantothenate → D-4-Phosphopantothenate + ADP + H+ | cytosol | 2.7.1.33 | 1203606.4.1938_9.peg or 1203606.4.1945_9.peg | -
Phosphopantothenate-Cysteine Ligase | D-4-Phosphopantothenate + ATP + L-cysteine → N-((R)-4-Phosphopantothenoyl)-L-cysteine + AMP + H+ + Diphosphate | cytosol | 6.3.2.-, 6.3.2.5 | 1203606.4.peg.426 | -
Phosphopantothenoylcysteine Decarboxylase | N-((R)-4-Phosphopantothenoyl)-L-cysteine + H+ → CO2 + Pantetheine 4-phosphate | cytosol | 4.1.1.36 | 1203606.4.426.peg | -
Phosphopantetheine Adenylyltransferase (Ec 2.7.7.3) | ATP + H+ + Pantetheine 4-phosphate → Dephospho-CoA + Diphosphate | cytosol | - | 1203606.4.2529_15.peg | -
Dephospho Coenzyme A Kinase | ATP + Dephospho-CoA → ADP + CoA + H+ | cytosol | 2.7.1.24 | 1203606.4.2787_12.peg | -
ATP:Pantothenate 4-Phosphotransferase | ATP + pantetheine ⇌ ADP + H+ + Pantetheine 4-phosphate | cytosol | 2.7.1.33 | 1203606.4.1938_9.peg or 1203606.4.1945_9.peg | -
(R)-4-Phosphopantothenate:L-Cysteine Ligase Ec:6.3.2.5 | D-4-Phosphopantothenate + CTP + L-cysteine → N-((R)-4-Phosphopantothenoyl)-L-cysteine + CMP + H+ + Diphosphate | cytosol | 6.3.2.5 | 1203606.4.426.peg | -